283686.18 (emmamglass/ProbioticsAndWomensHealth): Phenylpropanoid biosynthesis
Organism: Kosakonia radicincitans
4 reactions and 10 genes.
The model file names no subsystems; reactions are grouped by the subsystem or pathway that their identifiers have in BiGG, VMH, KEGG or MetaCyc, so a group may be only a fragment of its pathway.
The model names genes by KEGG entries, such as kor:AWR26_04205. These are probably homologs, not this organism's own genes.

1. phenylacrylic acid decarboxylase, EC 4.1.1.-
   4-Coumarate + H+ → 4-Vinylphenol + CO2  (cytosol)
   Genes: kor:AWR26_04205 or krd:A3780_19250 or krd:A3780_16045

2. rxn02415, EC 4.1.1.-
   Caffeate + H+ → 3,4-Dihydroxystyrene + CO2  (cytosol)
   Genes: kor:AWR26_04205 or krd:A3780_19250 or krd:A3780_16045

3. Beta-D-Glucosyl-2-Coumarinate Glucohydrolase, EC 3.2.1.21
   beta-D-Glucosyl-2-coumarinate + H2O ⇌ beta-D-Glucose + 2-Coumarinate  (cytosol)
   Genes: enc:ECL_02390 or now:GBF35_11770 or noa:BKM31_32915 or krd:A3780_15385 or lxy:O159_27230 or mfol:DXT68_14260

4. S-Adenosyl-L-Methionine:Caffeoyl-Coa 3-O-Methyltransferase, EC 2.1.1.104
   5-Hydroxyferuloyl-CoA + S-Adenosyl-L-methionine ⇌ Sinapoyl-CoA + S-Adenosyl-homocysteine + H+  (cytosol)
   Genes: rrs:RoseRS_2965

Genes: kor:AWR26_04205, krd:A3780_19250, krd:A3780_16045, enc:ECL_02390, now:GBF35_11770, noa:BKM31_32915, krd:A3780_15385, lxy:O159_27230, mfol:DXT68_14260, rrs:RoseRS_2965